Organism: [Pasteurella] mairii. Proteins placed by automatic annotation (unreviewed entries).

Member: mannonate dehydratase (EC 4.2.1.8). Genes: uxuA (NCTC10699_00436, A0A379B2M8)
  D-mannonate = 2-dehydro-3-deoxy-D-gluconate + H2O [RHEA:20097]
Member: glucuronate isomerase (EC 5.3.1.12). Genes: uxaC (NCTC10699_00444, A0A379B2J9)
  aldehydo-D-galacturonate = keto-D-tagaturonate [RHEA:27702]
  D-glucuronate = D-fructuronate [RHEA:13049]

Pathway: pentose and glucuronate interconversion (carbohydrate metabolism) in [Pasteurella] mairii.
